flavin biosynthesis I (bacteria and plants)

Organism: Aquilegia coerulea
Source: AcoeruleaCyc enzyme list, placed on PMN pathways by enzyme name (computationally predicted pathway/genome database)

Identifier: RIBOSYN2-PWY
Synonyms: riboflavin, FMN and FAD biosynthesis; vitamin B2 biosynthesis
Pathway class: Flavin Biosynthesis
Evidence in the reference record: experimental

Summary (from the reference record of this pathway):
General background: Riboflavin (vitamin B2) is produced exclusively in microorganisms and plants and has to be taken up by humans through their diet. In addition, a large amount of riboflavin is manufactured biotechnically to satisfy the need for this vitamin in human and animal nutrition and as a food colorant [PMID 16010344]. Riboflavin is the precursor for the flavocoenzymes FMN and FAD which constitute essential cofactors in crucial life processes in all organisms such as electron transport, photosynthesis, fatty acid oxidation and vitamin metabolism [PMID 16183635]. About the pathway: The biosynthesis of riboflavin is fed by two branches and is built from one molecule of GTP and two molecules of ribulose 5-phosphate. The first committed step in the pathway is catalyzed by GTP cyclohydrolase II which is a bifunctional enzyme also expressing 3,4-dihydroxy-2-butanone 4-phosphate synthase activity. Therefore the enzyme catalyzes the first steps in both branches, i.e. the formation of the pyrimidine and of the carbohydrate from GTP and ribulose-5-phosphate, respectively [PMID 7642114] [PMID 10783978]. The deamination of the reaction product 2,5-diamino-6-ribosylamino-4(3H)-pyrimidinone 5'-phosphate to form 5-amino-6-ribosylamino-2,4(1H,3H)-pyrimidinedione 5'-phosphate is carried out by diaminohydroxyphosphoribosylaminopyrimidine deaminase which activity has been demonstrated in Arabidopsis thaliana [PMID 15208317]. The further metabolization to 5-amino-6-ribitylamino-2,4(1H,3H)-pyrimidinedione occurs by the consecutive action of a reductase and a phosphatase which both have not yet been identified in Arabidopsis. The condensation of that pyrimidine derivative with 3,4-dihydroxy-2-butanone-4-phosphate (from the ribulose 5-phosphate branch) to afford 6,7-dimethyl-8-ribityllumazine is carried out by 6,7-dimethyl-8-ribityllumazine (DMRL) synthase [PMID 10419541], an enzyme with a complex structure of 60 identical 16.5-kDa subunits [PMID 10595538]. The following dismutation of 6,7-dimethyl-8-ribityllumazine to form riboflavin is catalyzed by riboflavin synthase. The dismutation side-product 5-amino-6-ribitylamino-2,4(1H,3H)-pyrimidinedione is than recycled and fed back to the riboflavin biosynthetic route [PMID 15927885]. Beyond the scope of riboflavin biosynthesis the formation of the flavocoenzymes FMN and FAD is catalyzed by two phosphotransferases, i.e. riboflavin kinase and FMN adenylyltransferase, respectively. The former enzyme has been identified and characterized in Arabidopsis actually demonstrating the bifunctional nature of the enzyme as riboflavin synthase/FMN hydrolase [PMID 16183635].

Steps:
1. 4 H2O + GTP => 3 H+ + 2 phosphate + 2,5-diamino-6-(5-phospho-D-ribosylamino)pyrimidin-4(3H)-one + formate (EC 3.5.4.25; GTP-CYCLOHYDRO-II-RXN)
   enzyme: GTP cyclohydrolase II, encoded by Aqcoe1G474200, Aqcoe6G076400
2. H+ + H2O + 2,5-diamino-6-(5-phospho-D-ribosylamino)pyrimidin-4(3H)-one => 5-amino-6-(5-phospho-D-ribosylamino)uracil + ammonium (EC 3.5.4.26; RIBOFLAVINSYNDEAM-RXN)
   enzyme: diaminohydroxyphosphoribosylaminopyrimidine deaminase, encoded by Aqcoe3G257000, Aqcoe7G035400
3. 5-amino-6-(5-phospho-D-ribosylamino)uracil + NADPH + H+ => 5-amino-6-(5-phospho-D-ribitylamino)uracil + NADP+ (EC 1.1.1.193; RIBOFLAVINSYNREDUC-RXN)
   enzyme: 5-amino-6-(5-phosphoribosylamino)uracil reductase, encoded by Aqcoe2G186200
4. 5-amino-6-(5-phospho-D-ribitylamino)uracil + H2O => 5-amino-6-(D-ribitylamino)uracil + phosphate (EC 3.1.3.104; RIBOPHOSPHAT-RXN)
   enzyme: 5-amino-6-(5-phospho-D-ribitylamino)uracil phosphatase, encoded by Aqcoe1G398900, Aqcoe5G017800, Aqcoe5G234700, Aqcoe0103s0001, Aqcoe6G174300, Aqcoe4G102300, Aqcoe7G035800, Aqcoe0555s0003
5. D-ribulose 5-phosphate => H+ + formate + 1-deoxy-L-glycero-tetrulose 4-phosphate (EC 4.1.99.12; DIOHBUTANONEPSYN-RXN)
   no enzyme is linked to this step in the database
6. 5-amino-6-(D-ribitylamino)uracil + 1-deoxy-L-glycero-tetrulose 4-phosphate => H+ + 6,7-dimethyl-8-(1-D-ribityl)lumazine + phosphate + 2 H2O (EC 2.5.1.78; LUMAZINESYN-RXN)
   enzyme: 6,7-dimethyl-8-ribityllumazine synthase, encoded by Aqcoe7G067900
   follows step 4
7. H+ + 2 6,7-dimethyl-8-(1-D-ribityl)lumazine => 5-amino-6-(D-ribitylamino)uracil + riboflavin (EC 2.5.1.9; RIBOFLAVIN-SYN-RXN)
   enzyme: riboflavin synthase, encoded by Aqcoe1G267600, Aqcoe1G267500
8. ATP + riboflavin => FMN + ADP + H+ (EC 2.7.1.26; RIBOFLAVINKIN-RXN)
   enzyme: riboflavin kinase, encoded by Aqcoe5G229500, Aqcoe5G287200, Aqcoe6G244600, Aqcoe5G421200, Aqcoe6G197900, Aqcoe7G274000, Aqcoe7G386300, Aqcoe1G228200
9. FMN + ATP + H+ <=> FAD + diphosphate (EC 2.7.7.2; FADSYN-RXN)
   enzyme: FMN adenylyltransferase, encoded by Aqcoe2G138000, Aqcoe2G002700, Aqcoe3G160400

Genes (27): Aqcoe1G474200, Aqcoe6G076400, Aqcoe3G257000, Aqcoe7G035400, Aqcoe2G186200, Aqcoe1G398900, Aqcoe5G017800, Aqcoe5G234700, Aqcoe0103s0001, Aqcoe6G174300, Aqcoe4G102300, Aqcoe7G035800, Aqcoe0555s0003, Aqcoe7G067900, Aqcoe1G267600, Aqcoe1G267500, Aqcoe5G229500, Aqcoe5G287200, Aqcoe6G244600, Aqcoe5G421200, Aqcoe6G197900, Aqcoe7G274000, Aqcoe7G386300, Aqcoe1G228200, Aqcoe2G138000, Aqcoe2G002700, Aqcoe3G160400
